AXL
Organism: Equus caballus

Ligands in cell-cell communication lists:
1. EGF: listed by ConnectomeDB2025; inferred from the human pair; PMID 27775700
2. GAS6: listed by ConnectomeDB2025; inferred from the human pair; PMID 16362042, 25074926, 7854420, 8621659, 8939948
3. PROS1: listed by ConnectomeDB2025; inferred from the human pair; PMID 29531161
4. TULP1: listed by ConnectomeDB2025; inferred from the human pair; PMID 20978472